Organism: Candidatus Nitrosoglobus terrae. Proteins placed by automatic annotation (unreviewed entries).

Sub-pathway: formate from formaldehyde (H(4)MPT route)
Step 4 of 5: formylmethanofuran--tetrahydromethanopterin N-formyltransferase (EC 2.3.1.101). Genes: ffsA (TAO_0008, A0A1Q2SJS6)
  N-formylmethanofuran + 5,6,7,8-tetrahydromethanopterin + H(+) = N(5)-formyl-5,6,7,8-tetrahydromethanopterin + methanofuran [RHEA:18061]

Pathway: formaldehyde degradation (one-carbon metabolism) in Candidatus Nitrosoglobus terrae.
